KDO(2)-lipid A biosynthesis in Aliidiomarina haloalkalitolerans

Class: Glycolipid biosynthesis. Proteins placed by automatic annotation (unreviewed entries).

Sub-pathway: KDO(2)-lipid A from CMP-3-deoxy-D-manno-octulosonate and lipid IV(A)
Step 3 of 4: Kdo2-lipid IVA acyltransferase (EC 2.3.1.241). Genes: lpxL (CWE06_11110, A0A432VQD1)
  an alpha-Kdo-(2->4)-alpha-Kdo-(2->6)-lipid IVA + a fatty acyl-[ACP] = an alpha-Kdo-(2->4)-alpha-Kdo-(2->6)-(acyl)-lipid IVA + holo-[ACP] [RHEA:69396]

Not placed at a step:
Other members. Genes: acpP (CWE06_02340, A0A432VYD9)
